MapMan bin: Multi-process regulation > Programmed Cell Death (PCD) system > CPR5-CKI signalling pathway > regulatory nucleoporin (CPR5)
Species: Ceratophyllum demersum
Database: MapMan bin assignment (PLAZA 5.0)
Identifier: 27.2.9.1
Parent bin: Multi-process regulation > Programmed Cell Death (PCD) system > CPR5-CKI signalling pathway

Genes assigned to this bin (1):
- CDE05G2725
